Vitamins and Cofactor Biosynthesis in Sphingomonas pituitosa NBRC 102491
Subsystem of EMBL GEMs Sphingomonas pituitosa NBRC 102491, a genome-scale metabolic model of Sphingomonas pituitosa NBRC 102491. It holds 6 reactions and 4 genes.
The model file names no subsystems; reactions are grouped by the subsystem or pathway that their identifiers have in BiGG, VMH, KEGG or MetaCyc, so a group may be only a fragment of its pathway.

1. Acyl Carrier Protein Synthase, EC 3.6.1.-
   CoA + H2O → 2 H+ + Pantetheine 4'-phosphate + Adenosine 3',5'-bisphosphate  (cytosol)
   Genes: WP_066716920.1

2. Oxygen Independent coproporphyrinogen-III oxidase
   2 S-Adenosyl-L-methionine + Coproporphyrinogen III + 2 NADPH + 2 Ferredoxin (oxidized form 4:2) → 2 CO2 + 2 5'-Deoxyadenosine + 2 H+ + 2 L-Methionine + 2 NADP+ + Protoporphyrinogen IX + 2 Ferredoxin (reduced form 4:2)  (cytosol)
   Genes: WP_066726998.1

3. Hydroxymethylpyrimidine kinase (CTP)
   4-Amino-5-hydroxymethyl-2-methylpyrimidine + CTP → 4-Amino-2-methyl-5-phosphomethylpyrimidine + CDP + H+  (cytosol)
   Genes: WP_066726669.1

4. Hydroxymethylpyrimidine kinase (UTP)
   4-Amino-5-hydroxymethyl-2-methylpyrimidine + UTP → 4-Amino-2-methyl-5-phosphomethylpyrimidine + H+ + UDP  (cytosol)
   Genes: WP_066726669.1

5. Hydroxymethylpyrimidine kinase (GTP)
   4-Amino-5-hydroxymethyl-2-methylpyrimidine + GTP → 4-Amino-2-methyl-5-phosphomethylpyrimidine + GDP + H+  (cytosol)
   Genes: WP_066726669.1

6. Phosphopantothenate-cysteine ligase, EC 6.3.2.5
   D-4'-Phosphopantothenate + CTP + L-Cysteine → N-((R)-4-Phosphopantothenoyl)-L-cysteine + CDP + H+ + Phosphate  (cytosol)
   Genes: WP_066722473.1